Chromatin organisation > post-translational histone modification > histone lysine methylation > COMPASS histone trimethylation complex > component RBL
Oryza brachyantha, MapMan bin assignment (PLAZA 5.0)

Identifier: 12.3.3.1.2
Parent bin: Chromatin organisation > post-translational histone modification > histone lysine methylation > COMPASS histone trimethylation complex

Genes assigned to this bin (1):
- LOC102714160 (protein RBL)
